Protein lipoylation via endogenous pathway in Homarus americanus

Class: Protein modification. Proteins placed by automatic annotation (unreviewed entries).

Sub-pathway: protein N(6)-(lipoyl)lysine from octanoyl-[acyl-carrier-protein]
Step 2 of 2: lipoyl synthase (EC 2.8.1.8). Genes: Hamer_G023349 (A0A8J5N6Z0)
  [[Fe-S] cluster scaffold protein carrying a second [4Fe-4S](2+) cluster] + N(6)-octanoyl-L-lysyl-[protein] + 2 oxidized [2Fe-2S]-[ferredoxin] + 2 S-adenosyl-L-methionine + 4 H(+) = [[Fe-S] cluster scaffold protein] + N(6)-[(R)-dihydrolipoyl]-L-lysyl-[protein] + 4 Fe(3+) + 2 hydrogen sulfide + 2 5'-deoxyadenosine + 2 L-methionine + 2 reduced [2Fe-2S]-[ferredoxin] [RHEA:16585]
